Tetrahydrofolate interconversion in Sphingomonas pseudosanguinis

Class: One-carbon metabolism. Proteins placed by automatic annotation (unreviewed entries).

Member: glycine hydroxymethyltransferase (EC 2.1.2.1); D-alanine 2-hydroxymethyltransferase (EC 2.1.2.7). Genes: glyA (GGR48_000240, A0A7W6A756)
  (6R)-5,10-methylene-5,6,7,8-tetrahydrofolate + glycine + H2O = (6S)-5,6,7,8-tetrahydrofolate + L-serine [RHEA:15481]
  (6R)-5,10-methylene-5,6,7,8-tetrahydrofolate + D-alanine + H2O = 2-methylserine + (6S)-5,6,7,8-tetrahydrofolate [RHEA:10064]
Member: methylenetetrahydrofolate reductase (NADH) (EC 1.5.1.54); methylenetetrahydrofolate reductase [NAD(P)H] (EC 1.5.1.20). Genes: GGR48_002336 (A0A7W6A9X5)
  (6S)-5-methyl-5,6,7,8-tetrahydrofolate + NAD(+) = (6R)-5,10-methylene-5,6,7,8-tetrahydrofolate + NADH + H(+) [RHEA:19821]
Member: methylenetetrahydrofolate dehydrogenase (NADP(+)) (EC 1.5.1.5); methenyltetrahydrofolate cyclohydrolase (EC 3.5.4.9). Genes: folD (GGR48_002975, A0A7W6F454)
  (6R)-5,10-methylene-5,6,7,8-tetrahydrofolate + NADP(+) = (6R)-5,10-methenyltetrahydrofolate + NADPH [RHEA:22812]
  (6R)-5,10-methenyltetrahydrofolate + H2O = (6R)-10-formyltetrahydrofolate + H(+) [RHEA:23700]
